Glycolysis/gluconeogenesis in Enterococcus faecium ERR2221317
Subsystem of AGORA2 Enterococcus faecium ERR2221317, a genome-scale metabolic model of Enterococcus faecium ERR2221317, version 2.01. It holds 29 reactions and 42 genes.

1. 6-phospho-beta-glucosidase (6PHBG), EC 3.2.1.86
   H2O + Salicin 6-phosphate -> 2-(Hydroxymethyl)phenol + D-Glucose 6-phosphate  (cytosol)
   Genes: ERR2221317.contigs.RAST.CDS.2076 or ERR2221317.contigs.RAST.CDS.195 or ERR2221317.contigs.RAST.CDS.1032 or ERR2221317.contigs.RAST.CDS.1904 or ERR2221317.contigs.RAST.CDS.1905

2. alpha-D-Glucose 6-phosphate ketol-isomerase (G6PI), EC 5.3.1.9
   D-Glucose 6-phosphate <-> beta-D-glucose 6-phosphate  (cytosol)
   Genes: ERR2221317.contigs.RAST.CDS.988

3. beta-D-Glucose 6-phosphate ketol-isomerase (G6PI3), EC 5.3.1.9
   beta-D-glucose 6-phosphate <-> D-Fructose 6-phosphate  (cytosol)
   Genes: ERR2221317.contigs.RAST.CDS.988

4. Phosphofructokinase (PFK), EC 2.7.1.11
   ATP + D-Fructose 6-phosphate -> ADP + D-Fructose 1,6-bisphosphate + H+  (cytosol)
   Genes: ERR2221317.contigs.RAST.CDS.2832

5. Fructose-Bisphosphate Aldolase (FBA), EC 4.1.2.13
   D-Fructose 1,6-bisphosphate <-> Dihydroxyacetone phosphate + Glyceraldehyde 3-phosphate  (cytosol)
   Genes: ERR2221317.contigs.RAST.CDS.1018 or ERR2221317.contigs.RAST.CDS.1070 or ERR2221317.contigs.RAST.CDS.2517

6. Triose-Phosphate Isomerase (TPI), EC 5.3.1.1
   Dihydroxyacetone phosphate <-> Glyceraldehyde 3-phosphate  (cytosol)
   Genes: ERR2221317.contigs.RAST.CDS.1821

7. Glyceraldehyde-3-Phosphate Dehydrogenase (GAPD), EC 1.2.1.12, 1.2.1.59
   Glyceraldehyde 3-phosphate + NAD+ + phosphate <-> 3-Phospho-D-glyceroyl phosphate + H+ + NADH  (cytosol)
   Genes: ERR2221317.contigs.RAST.CDS.2316 or ERR2221317.contigs.RAST.CDS.1819

8. Phosphoglycerate Kinase (PGK), EC 2.7.2.3
   3-Phospho-D-glycerate + ATP <-> 3-Phospho-D-glyceroyl phosphate + ADP  (cytosol)
   Genes: ERR2221317.contigs.RAST.CDS.1820

9. Fructose-Bisphosphatase (FBP), EC 3.1.3.11
   D-Fructose 1,6-bisphosphate + H2O -> D-Fructose 6-phosphate + phosphate  (cytosol)
   Genes: ERR2221317.contigs.RAST.CDS.1790

10. Glucose-6-Phosphate Isomerase (PGI), EC 5.3.1.9
   D-Glucose 6-phosphate <-> D-Fructose 6-phosphate  (cytosol)
   Genes: ERR2221317.contigs.RAST.CDS.988

11. phosphoglucomutase (PGMT2), EC 5.4.2.2
   beta D-Glucose 1-phosphate <-> beta-D-glucose 6-phosphate  (cytosol)
   Genes: ERR2221317.contigs.RAST.CDS.484 or ERR2221317.contigs.RAST.CDS.2500 or ERR2221317.contigs.RAST.CDS.1223

12. Phosphoglucomutase (PGMT), EC 5.4.2.2, 5.4.2.5, 5.4.2.8
   D-Glucose 1-phosphate <-> D-Glucose 6-phosphate  (cytosol)
   Genes: ERR2221317.contigs.RAST.CDS.1907

13. Salicin 6 phosphate glucohydrolase (6PHBG2), EC 3.2.1.86
   H2O + Salicin 6-phosphate -> 2-(Hydroxymethyl)phenol + beta-D-glucose 6-phosphate  (cytosol)
   Genes: ERR2221317.contigs.RAST.CDS.1905 or ERR2221317.contigs.RAST.CDS.1904 or ERR2221317.contigs.RAST.CDS.195 or ERR2221317.contigs.RAST.CDS.2076 or ERR2221317.contigs.RAST.CDS.1032

14. Arbutin 6-phosphate glucohydrolase (AB6PGH), EC 3.2.1.86
   Arbutin 6-phosphate + H2O -> D-Glucose 6-phosphate + Hydroquinone  (cytosol)
   Genes: ERR2221317.contigs.RAST.CDS.1905 or ERR2221317.contigs.RAST.CDS.1904 or ERR2221317.contigs.RAST.CDS.1032 or ERR2221317.contigs.RAST.CDS.2076 or ERR2221317.contigs.RAST.CDS.195

15. Arbutin 6-phosphate glucohydrolase (AB6PGH2), EC 3.2.1.86
   Arbutin 6-phosphate + H2O -> beta-D-glucose 6-phosphate + Hydroquinone  (cytosol)
   Genes: ERR2221317.contigs.RAST.CDS.195 or ERR2221317.contigs.RAST.CDS.2076 or ERR2221317.contigs.RAST.CDS.1032 or ERR2221317.contigs.RAST.CDS.1904 or ERR2221317.contigs.RAST.CDS.1905

16. Acetyl Coenzyme A Synthetase (ACS), EC 6.2.1.1
   Acetate + ATP + CoA -> Acetyl-CoA + AMP + Diphosphate  (cytosol)

17. pyruvate dehydrogenase (dihydrolipoamide) reversible (PDHbr), EC 2.3.1.12
   S-Acetyldihydrolipoamide + CoA <-> Acetyl-CoA + dihydrolipoamide  (cytosol)
   Genes: ERR2221317.contigs.RAST.CDS.893

18. pyruvate dehydrogenase (dihydrolipoamide dehydrogenase) (PDHc), EC 1.8.1.4
   dihydrolipoamide + NAD+ -> H+ + lipoamide + NADH  (cytosol)
   Genes: ERR2221317.contigs.RAST.CDS.892 or ERR2221317.contigs.RAST.CDS.1544

19. alcohol dehydrogenase (ethanol) (ALCD2x), EC 1.1.1.1, 1.1.1.71
   Ethanol + NAD+ <-> Acetaldehyde + H+ + NADH  (cytosol)
   Genes: ERR2221317.contigs.RAST.CDS.2432 or ERR2221317.contigs.RAST.CDS.22

20. 6-phospho-beta-glucosidase (BGLA1), EC 3.2.1.86
   6-Phospho-beta-D-glucosyl-(1,4)-D-glucose + H2O -> D-Glucose 6-phosphate + D-glucose  (cytosol)
   Genes: ERR2221317.contigs.RAST.CDS.1904 or ERR2221317.contigs.RAST.CDS.195 or ERR2221317.contigs.RAST.CDS.2076 or ERR2221317.contigs.RAST.CDS.1032 or ERR2221317.contigs.RAST.CDS.1905

21. aldose 1-epimerase (glucose), reversible (GALM1r), EC 5.1.3.3
   beta D-glucose <-> D-glucose  (cytosol)
   Genes: ERR2221317.contigs.RAST.CDS.485 or ERR2221317.contigs.RAST.CDS.454 or ERR2221317.contigs.RAST.CDS.1523

22. Hexokinase (D-Glucose:ATP) (HEX1), EC 2.7.1.1, 2.7.1.2
   ATP + D-glucose -> ADP + D-Glucose 6-phosphate + H+  (cytosol)
   Genes: ERR2221317.contigs.RAST.CDS.715

23. Enolase (ENO), EC 4.2.1.11
   D-Glycerate 2-phosphate <-> H2O + Phosphoenolpyruvate  (cytosol)
   Genes: ERR2221317.contigs.RAST.CDS.1822

24. Pyruvate Kinase (PYK), EC 2.7.1.40
   ADP + H+ + Phosphoenolpyruvate -> ATP + Pyruvate  (cytosol)
   Genes: ERR2221317.contigs.RAST.CDS.2833

25. L-Lactate Dehydrogenase (LDH_L), EC 1.1.1.27
   L-lactate + NAD+ <-> H+ + NADH + Pyruvate  (cytosol)
   Genes: ERR2221317.contigs.RAST.CDS.1133 or ERR2221317.contigs.RAST.CDS.2232

26. fructose-1-phosphate kinase (FRUK), EC 2.7.1.56
   ATP + D-Fructose 1-phosphate -> ADP + D-Fructose 1,6-bisphosphate + H+  (cytosol)
   Genes: (ERR2221317.contigs.RAST.CDS.173 or ERR2221317.contigs.RAST.CDS.47 or ERR2221317.contigs.RAST.CDS.258 or ERR2221317.contigs.RAST.CDS.949) and (ERR2221317.contigs.RAST.CDS.173 or ERR2221317.contigs.RAST.CDS.1702 or ERR2221317.contigs.RAST.CDS.258 or ERR2221317.contigs.RAST.CDS.949)

27. ATPD-glucose 6-phosphotransferase (HEXb), EC 2.7.1.1
   ATP + beta D-glucose -> ADP + beta-D-glucose 6-phosphate + H+  (cytosol)
   Genes: ERR2221317.contigs.RAST.CDS.715

28. Phosphofructokinase (PFK_2), EC 2.7.1.11
   ATP + D-Tagatose 6-phosphate -> ADP + H+ + D-Tagatose 1,6-biphosphate  (cytosol)
   Genes: ((ERR2221317.contigs.RAST.CDS.949 or ERR2221317.contigs.RAST.CDS.258 or ERR2221317.contigs.RAST.CDS.173 or ERR2221317.contigs.RAST.CDS.47) and (ERR2221317.contigs.RAST.CDS.173 or ERR2221317.contigs.RAST.CDS.949 or ERR2221317.contigs.RAST.CDS.258 or ERR2221317.contigs.RAST.CDS.1702)) or ERR2221317.contigs.RAST.CDS.2832

29. Phosphoglycerate Mutase (PGM), EC 5.4.2.1, 5.4.2.11, 5.4.2.12
   D-Glycerate 2-phosphate <-> 3-Phospho-D-glycerate  (cytosol)
   Genes: ERR2221317.contigs.RAST.CDS.1235 or ERR2221317.contigs.RAST.CDS.1481 or ERR2221317.contigs.RAST.CDS.2378 or ERR2221317.contigs.RAST.CDS.2377 or ERR2221317.contigs.RAST.CDS.1661